A KEGG organism pathway
Organism: Saccoglossus kowalevskii (acorn worm) (Eukaryotes > Animals > other Deuterostomes > Hemichordates)
Genes are placed on KEGG's reference pathway by orthology. The organism may not use every step.

Reactions
- 2-Aminoethylphosphonate => CMP-2-aminoethylphosphonate. CTP + 2-Aminoethylphosphonate <=> Diphosphate + CMP-2-aminoethylphosphonate (R04247, EC 2.7.7.14). Catalysed by ethanolamine-phosphate cytidylyltransferase: 100376605.
- CMP-2-aminoethylphosphonate => Diacylglyceryl-2-aminoethylphosphonate. CMP-2-aminoethylphosphonate + 1,2-Diacyl-sn-glycerol <=> CMP + Diacylglyceryl-2-aminoethylphosphonate (R04920, EC 2.7.8.1). Catalysed by ethanolaminephosphotransferase: 102801293; choline/ethanolamine phosphotransferase: 100367281, 102807378.
- N-Trimethyl-2-aminoethylphosphonate => CMP-N-trimethyl-2-aminoethylphosphonate. CTP + N-Trimethyl-2-aminoethylphosphonate <=> Diphosphate + CMP-N-trimethyl-2-aminoethylphosphonate (R02590, EC 2.7.7.15). Catalysed by choline-phosphate cytidylyltransferase: 102801135.
- CMP-N-trimethyl-2-aminoethylphosphonate => Diacylglyceryl-N-trimethyl-2-aminoethylphosphonate. CMP-N-trimethyl-2-aminoethylphosphonate + 1,2-Diacyl-sn-glycerol <=> CMP + Diacylglyceryl-N-trimethyl-2-aminoethylphosphonate (R04922, EC 2.7.8.2). Catalysed by choline/ethanolamine phosphotransferase: 100367281, 102807378.

Other genes on the map
- 100376109: HD phosphohydrolase-like

The pathway described above: Phosphonate and phosphinate metabolism - Saccoglossus kowalevskii (acorn worm)
KEGG pathway sko00440
Class: Metabolism > Metabolism of other amino acids
